MapMan bin: Cytoskeleton organisation > microtubular network > alpha-beta-Tubulin heterodimer > component beta-Tubulin
Species: Lotus japonicus
Database: MapMan bin assignment (MapMan store resource 543)
Identifier: 20.1.1.2
Parent bin: Cytoskeleton organisation > microtubular network > alpha-beta-Tubulin heterodimer

Genes assigned to this bin (6):
- lotjagi5g1v0005400
- lotjagi1g1v0659300
- lotjagi4g1v0026900
- lotjagi5g1v0300100
- lotjagi6g1v0268300
- lotjagi3g1v0217800
